Path2Models BMID000000141663: Benzoxazinoid biosynthesis
Organism: Cronobacter turicensis (strain DSM 18703 / LMG 23827 / z3032)
1 reaction and 3 genes.
The model assigns no subsystems; reactions are grouped by the KEGG pathway of their KEGG reaction, so a group may be only a fragment of its pathway. Arrows are two-way because the pipeline did not curate directions.

1. (1S,2R)-1-C-(indol-3-yl)glycerol 3-phosphate D-glyceraldehyde-3-phosphate-lyase, EC 4.1.2.8, 4.2.1.20
   indole + D-glyceraldehyde 3-phosphate <=> (1S,2R)-1-C-(indol-3-yl)glycerol 3-phosphate(2-)  (intracellular)
   Genes: CTU_23600 or MetaCyc_GI0P_2417_MONOMER or MetaCyc_GI0P_2418_MONOMER